L-isoleucine biosynthesis in Eremothecium sinecaudum

Class: Amino-acid biosynthesis. Proteins placed by automatic annotation (unreviewed entries).

Sub-pathway: 2-oxobutanoate from L-threonine
Step 1 of 1: threonine ammonia-lyase (EC 4.3.1.19). Genes: AW171_hschr31442 (A0A109UYD6)
  L-threonine = 2-oxobutanoate + NH4(+) [RHEA:22108]

Sub-pathway: L-isoleucine from 2-oxobutanoate
Step 1 of 4: acetolactate synthase (EC 2.2.1.6). Genes: AW171_hschr63773 (A0A0X8HUM6)
  2 pyruvate + H(+) = (2S)-2-acetolactate + CO2 [RHEA:25249]
Step 2 of 4: ketol-acid reductoisomerase (NADP(+)) (EC 1.1.1.86); ketol-acid reductoisomerase [NAD(P)(+)] (EC 1.1.1.383). Genes: AW171_hschr63800 (A0A109UZP0)
  (2R)-2,3-dihydroxy-3-methylbutanoate + NADP(+) = (2S)-2-acetolactate + NADPH + H(+) [RHEA:22068]
  (2R,3R)-2,3-dihydroxy-3-methylpentanoate + NADP(+) = (S)-2-ethyl-2-hydroxy-3-oxobutanoate + NADPH + H(+) [RHEA:13493]
Step 3 of 4: dihydroxy-acid dehydratase (EC 4.2.1.9). Genes: AW171_hschr2187 (A0A120K0T8)
  (2R)-2,3-dihydroxy-3-methylbutanoate = 3-methyl-2-oxobutanoate + H2O [RHEA:24809]
  (2R,3R)-2,3-dihydroxy-3-methylpentanoate = (S)-3-methyl-2-oxopentanoate + H2O [RHEA:27694]

Not placed at a step:
Other members. Genes: AW171_hschr31901 (A0A0X8HRC3)
